Valine, leucine and isoleucine degradation in Nocardioides alkalitolerans DSM 16699
Subsystem of EMBL GEMs Nocardioides alkalitolerans DSM 16699, a genome-scale metabolic model of Nocardioides alkalitolerans DSM 16699. It holds 4 reactions and 3 genes.
The model file names no subsystems; reactions are grouped by the subsystem or pathway that their identifiers have in BiGG, VMH, KEGG or MetaCyc, so a group may be only a fragment of its pathway.

reaction | equation | compartment | EC | gene rule | PMID
2 Methylprop 2 enoyl CoA  2 Methylbut 2 enoyl CoA | H2O + Trans-2-Methylbut-2-enoyl-CoA <-> (S)-3-Hydroxy-2-methylbutyryl-CoA | cytosol | 4.2.1.17 | WP_028471819.1 | -
3 hydroxyacyl CoA dehydrogenase  2 Methylacetoacetyl CoA | NAD+ + (S)-3-Hydroxy-2-methylbutyryl-CoA <-> H+ + NADH + 2-Methyl-3-acetoacetyl-CoA | cytosol | 1.1.1.35 | - | -
2-Methylacetyl-CoA thiolase | CoA + 2-Methyl-3-acetoacetyl-CoA -> Acetyl-CoA + Propanoyl-CoA | cytosol | 2.3.1.9 | WP_028473349.1 or WP_028474917.1 | -
2-oxoisovalerate dehydrogenase (acylating; 3-methyl-2-oxopentanoate) | (S)-3-Methyl-2-oxopentanoate + CoA + NAD+ -> CO2 + NADH + 2-Methylbutanoyl-CoA | cytosol | 1.2.1.25 | - | -

Genes: WP_028471819.1, WP_028473349.1, WP_028474917.1